Organism: Arabidopsis thaliana
Source: MapMan bin assignment (Mercator4 X4, Ensembl Plants 39)

AP4B large beta subunit (1):
- AT5G11490 (adaptin family protein)

AP4M medium mu subunit (1):
- AT4G24550 (Clathrin adaptor complexes medium subunit family protein)

MapMan bin: Vesicle trafficking > endomembrane trafficking > vacuolar sorting > AP-4 vacuole cargo adaptor complex
Identifier: 22.6.2.2
Parent bin: Vesicle trafficking > endomembrane trafficking > vacuolar sorting
Child terms with annotated genes: Vesicle trafficking > endomembrane trafficking > vacuolar sorting > AP-4 vacuole cargo adaptor complex > AP4B large beta subunit (1); Vesicle trafficking > endomembrane trafficking > vacuolar sorting > AP-4 vacuole cargo adaptor complex > AP4M medium mu subunit (1)
